# Fructose and mannose metabolism - Saxibacter everestensis
KEGG pathway sevr00051
Organism: Saxibacter everestensis (Prokaryotes > Bacteria > Actinomycetota > Saxibacter)
Genes are placed on KEGG's reference pathway by orthology. The organism may not use every step.
Class: Metabolism > Carbohydrate metabolism

## GDP-Man biosynthesis, Fru-6P => GDP-Man (module M01000, complete in this genome)
1. D-Fructose 6-phosphate <=> D-Mannose 6-phosphate. D-Mannose 6-phosphate <=> D-Fructose 6-phosphate (R00772, EC 5.3.1.8). Catalysed by mannose-6-phosphate isomerase: manA (LWF01_11300).
2. D-Mannose 6-phosphate <=> D-Mannose 1-phosphate (R01818, EC 5.4.2.8). Catalysed by phosphomannomutase: LWF01_11075, LWF01_11240.
3. D-Mannose 1-phosphate => GDP-mannose. GTP + D-Mannose 1-phosphate <=> Diphosphate + GDP-mannose (R00885, EC 2.7.7.13). Catalysed by mannose-1-phosphate guanylyltransferase: LWF01_12060.

## Further reactions
D-Fructose => D-Fructose 6-phosphate. ATP + D-Fructose <=> ADP + D-Fructose 6-phosphate (R00760, EC 2.7.1.4). Catalysed by fructokinase: LWF01_12115.
D-Fructose 6-phosphate => D-Fructose 1,6-bisphosphate. ATP + D-Fructose 6-phosphate <=> ADP + D-Fructose 1,6-bisphosphate (R00756, EC 2.7.1.11). Catalysed by ATP-dependent phosphofructokinase / diphosphate-dependent phosphofructokinase: LWF01_12405.
D-Fructose 1,6-bisphosphate => D-Fructose 6-phosphate. D-Fructose 1,6-bisphosphate + H2O <=> D-Fructose 6-phosphate + Orthophosphate (R00762, EC 3.1.3.11). Catalysed by fructose-1,6-bisphosphatase II: glpX (LWF01_10960).
D-Fructose 6-phosphate <=> D-Fructose 1,6-bisphosphate. Diphosphate + D-Fructose 6-phosphate <=> Orthophosphate + D-Fructose 1,6-bisphosphate (R00764, EC 2.7.1.90). Catalysed by ATP-dependent phosphofructokinase / diphosphate-dependent phosphofructokinase: LWF01_12405.
D-Fructose 1,6-bisphosphate <=> D-Glyceraldehyde 3-phosphate. D-Fructose 1,6-bisphosphate <=> Glycerone phosphate + D-Glyceraldehyde 3-phosphate (R01068, EC 4.1.2.13). Catalysed by fructose-bisphosphate aldolase, class II: LWF01_00355, fbaA (LWF01_00380), fbaA (LWF01_14755).
D-Glyceraldehyde 3-phosphate <=> Glycerone phosphate (R01015, EC 5.3.1.1). Catalysed by triosephosphate isomerase (TIM): tpiA (LWF01_08275), LWF01_18505.
D-Fructose 1-phosphate <=> Glycerone phosphate + D-Glyceraldehyde (R02568, EC 4.1.2.13). Catalysed by fructose-bisphosphate aldolase, class II: LWF01_00355, fbaA.
D-Sorbitol <=> D-Fructose. D-Sorbitol + NAD+ <=> D-Fructose + NADH + H+ (R00875, EC 1.1.1.14). Catalysed by L-iditol 2-dehydrogenase: LWF01_03240.
D-Allose 6-phosphate <=> D-Allulose 6-phosphate (R09030, EC 5.3.1.6). Catalysed by ribose 5-phosphate isomerase B: LWF01_09750, LWF01_14635, LWF01_18490.
L-Fuconate => 2-Dehydro-3-deoxy-L-fuconate. L-Fuconate <=> 2-Dehydro-3-deoxy-L-fuconate + H2O (R03688, EC 4.2.1.68). Catalysed by L-fuconate dehydratase: LWF01_14765.
Mannitol <=> D-Fructose. Mannitol + NAD+ <=> D-Fructose + NADH + H+ (R00868, EC 1.1.1.67). Catalysed by mannitol 2-dehydrogenase: LWF01_03300.
D-Mannitol 1-phosphate <=> Mannitol. D-Mannitol 1-phosphate + H2O <=> Mannitol + Orthophosphate (R02167, EC 3.1.3.22). Catalysed by mannitol-1-/sugar-/sorbitol-6-phosphatase: LWF01_04955.

## Modules complete in this genome
GDP-Man biosynthesis, Fru-6P => GDP-Man (M01000)
